# Protein modification > glycosylation > N-linked glycosylation > complex N-glycan maturation > class-II glucosidase II heterodimer > subunit beta

Organism: Saccharum spontaneum
Source: MapMan bin assignment (PLAZA 5.0)

Genes assigned to this bin (5):
- Sspon.03G0016620-1A
- Sspon.03G0016620-1P
- Sspon.03G0016620-2B
- Sspon.03G0016620-3C
- Sspon.03G0016620-4D

Identifier: 18.1.1.6.2.2
Parent bin: Protein modification > glycosylation > N-linked glycosylation > complex N-glycan maturation > class-II glucosidase II heterodimer
